Organism: Roseicyclus elongatus DSM 19469. Proteins placed by automatic annotation (unreviewed entries).

Sub-pathway: L-serine from 3-phospho-D-glycerate
Step 1 of 3: phosphoglycerate dehydrogenase (EC 1.1.1.95). Genes: roselon_00996 (W8S3Q8)
  (2R)-3-phosphoglycerate + NAD(+) = 3-phosphooxypyruvate + NADH + H(+) [RHEA:12641]
Step 2 of 3: phosphoserine transaminase (EC 2.6.1.52). Genes: roselon_00997 (W8RZW0)
  O-phospho-L-serine + 2-oxoglutarate = 3-phosphooxypyruvate + L-glutamate [RHEA:14329]
Step 3 of 3: phosphoserine phosphatase (EC 3.1.3.3). Genes: roselon_01016 (W8S3U1)
  O-phospho-D-serine + H2O = D-serine + phosphate [RHEA:24873]
  O-phospho-L-serine + H2O = L-serine + phosphate [RHEA:21208]

Pathway: L-serine biosynthesis (amino-acid biosynthesis) in Roseicyclus elongatus DSM 19469.
